A KEGG organism pathway
Organism: Protobothrops mucrosquamatus (Taiwan habu) (Eukaryotes > Animals > Reptiles > Squamata)
The steps and any description are KEGG's general ones. This genome's genes are matched to them by orthology.

Genes
107295477: transcription initiation factor IIA subunit 1 [K03122]
GTF2A1L (107290124): TFIIA-alpha and beta-like factor [K03122]
107283063: LOW QUALITY PROTEIN: transcription initiation factor IIA subunit 1-like [K03122]
GTF2A2 (107283164): transcription initiation factor IIA subunit 2 [K03123]
GTF2B (107298199): transcription initiation factor IIB [K03124]
TBPL2 (107302959): TATA box-binding protein-like protein 2 [K03120]
TBPL1 (107289909): TATA box-binding protein-like protein 1 [K03120]
TBP (107290182): TATA-box-binding protein [K03120]
TAF1 (107303210): transcription initiation factor TFIID subunit 1 [K03125; EC 2.3.1.48, 2.7.11.1]
TAF2 (107299856): transcription initiation factor TFIID subunit 2 [K03128]
TAF7L (107291580): transcription initiation factor TFIID subunit 7-like [K03132]
TAF8 (107293972): LOW QUALITY PROTEIN: transcription initiation factor TFIID subunit 8 [K14649]
TAF10 (107288658): transcription initiation factor TFIID subunit 10 [K03134]
TAF5L (107295105): TAF5-like RNA polymerase II p300/CBP-associated factor-associated factor 65 kDa subunit 5L [K03130]
TAF5 (107290850): transcription initiation factor TFIID subunit 5 [K03130]
TAF4B (114922866): transcription initiation factor TFIID subunit 4B [K03129]
TAF4 (107289391): transcription initiation factor TFIID subunit 4 [K03129]
TAF12 (107302953): transcription initiation factor TFIID subunit 12 isoform X1 [K03126]
TAF6L (107288750): TAF6-like RNA polymerase II p300/CBP-associated factor-associated factor 65 kDa subunit 6L [K03131]
TAF6 (107285056): transcription initiation factor TFIID subunit 6 isoform X1 [K03131]
107297085: transcription initiation factor TFIID subunit 9-like [K14535]
TAF11 (107299196): transcription initiation factor TFIID subunit 11 [K03135]
TAF13 (107287355): transcription initiation factor TFIID subunit 13 [K03127]
107290037: TATA-binding protein-associated factor 2N isoform X1 [K14651]
GTF2E1 (107284109): general transcription factor IIE subunit 1 [K03136]
107300678: general transcription factor IIE subunit 2 [K03137]
107300596: general transcription factor IIE subunit 2 [K03137]
GTF2F1 (107298044): general transcription factor IIF subunit 1 [K03138]
GTF2F2 (107283203): general transcription factor IIF subunit 2 [K03139; EC 5.6.2.-]
GTF2H1 (107290710): general transcription factor IIH subunit 1 [K03141]
107289745: general transcription factor IIH subunit 2 [K03142]
GTF2H3 (107285458): general transcription factor IIH subunit 3 isoform X1 [K03143]
GTF2H4 (107295942): LOW QUALITY PROTEIN: general transcription factor IIH subunit 4 [K03144]
107302065: general transcription and DNA repair factor IIH helicase subunit XPB [K10843; EC 5.6.2.4]
ERCC2 (107291651): general transcription and DNA repair factor IIH helicase subunit XPD [K10844; EC 5.6.2.3]
GTF2H5 (107297341): general transcription factor IIH subunit 5 [K10845]
CDK7 (107300604): cyclin-dependent kinase 7 [K02202; EC 2.7.11.22, 2.7.11.23]
MNAT1 (107290953): CDK-activating kinase assembly factor MAT1 [K10842]
CCNH (107302941): cyclin-H isoform X1 [K06634]
107300936: cyclin-H-like [K06634]
GTF2I (107294006): general transcription factor II-I [K03121]

Name of this pathway: Basal transcription factors - Protobothrops mucrosquamatus (Taiwan habu)
KEGG pathway pmur03022
Class: Genetic Information Processing > Transcription

Related pathways
RNA polymerase; Nucleotide excision repair
